MapMan bin: Protein modification > phosphorylation > CAMK protein kinase superfamily > SNF1-related SnRK1 kinase complex > regulatory subunit beta
Species: Cucumis sativus L.
Database: MapMan bin assignment (PLAZA 5.0)
Identifier: 18.4.5.1.2
Parent bin: Protein modification > phosphorylation > CAMK protein kinase superfamily > SNF1-related SnRK1 kinase complex

Genes assigned to this bin (6):
CsaV3_1G015740, CsaV3_1G041860, CsaV3_6G009600, CsaV3_7G002490, CsaV3_6G014170, CsaV3_6G048260
